A KEGG organism pathway
Organism: Panthera pardus (leopard) (Eukaryotes > Animals > Mammals > Carnivora)
Derived from the reference map by orthology, which does not show that the pathway is active here.

[Interactions and regulation (reference wiring, genes placed by orthology)]
- HIF1A induces expression of CD274.
- EGF activates EGFR.
- EGFR activates HRAS/KRAS/NRAS and PIK3CB group (PIK3CB, PIK3CD, PIK3CA, PIK3R2, PIK3R3, PIK3R1).
- PIK3CB group activates Phosphatidylinositol-3,4,5-trisphosphate.
- Phosphatidylinositol-3,4,5-trisphosphate activates AKT3/AKT2/AKT1.
- AKT3/AKT2/AKT1 activates CHUK group (CHUK, IKBKB, IKBKG, 109261721 [IKBKG]) by phosphorylation.
- AKT3/AKT2/AKT1 indirectly activates MTOR.
- MTOR activates RPS6KB2/RPS6KB1 by phosphorylation.
- CHUK group phosphorylates NFKBIB group (NFKBIB, NFKBIA, NFKBIE, 109269589 [NFKBIB]).
- NFKBIB group dissociates from NFKB1/RELA.
- NFKB1/RELA induces expression of CD274.
- HRAS/KRAS/NRAS activates RAF1.
- RAF1 activates MAP2K1/MAP2K2 by phosphorylation.
- MAP2K1/MAP2K2 activates MAPK1/MAPK3 by phosphorylation.
- MAPK1/MAPK3 activates FOS/JUN.
- FOS/JUN induces expression of CD274.
- EML4/ALK activates HRAS/KRAS/NRAS and PIK3CB group.
- PTEN has lost its interaction with Phosphatidylinositol-3,4,5-trisphosphate.
- IFNG activates IFNGR1/IFNGR2.
- IFNGR1/IFNGR2 activates HRAS/KRAS/NRAS, PIK3CB group and JAK1/JAK2.
- JAK1/JAK2 activates STAT1/STAT3 by phosphorylation.
- STAT1/STAT3 induces expression of CD274.
- TLR2/TLR4/TLR9 activates the complex of MYD88 + TIRAP and TICAM1.
- The complex of MYD88 + TIRAP indirectly activates TRAF6.
- TRAF6 indirectly activates MAP2K1/MAP2K2.
- MAPK1/MAPK3 activates NFATC1/NFATC2/NFATC3.
- NFATC1/NFATC2/NFATC3 induces expression of CD274.
- TICAM1 indirectly activates CHUK group.
- NFKB1/RELA dissociates from NFKBIB group.
- CD274 activates PDCD1.
- PDCD1 binds PTPN6/PTPN11/109273906 [PTPN11].
- PTPN6/PTPN11/109273906 [PTPN11] indirectly induces expression of BATF2/BATF/BATF3.
- PTPN6/PTPN11/109273906 [PTPN11] indirectly inhibits CSNK2A2/CSNK2A1/CSNK2B.
- PTPN6/PTPN11/109273906 [PTPN11] inhibits PRKCQ.
- PTPN6/PTPN11/109273906 [PTPN11] inhibits PIK3CB group, 109273394 [ZAP70] and MAPK1/MAPK3 by dephosphorylation.
- CSNK2A2/CSNK2A1/CSNK2B inhibits PTEN.
- PTEN inhibits Phosphatidylinositol-3,4,5-trisphosphate by dephosphorylation.
- 109273394 [ZAP70] activates LAT by phosphorylation.
- LAT binds PLCG1.
- PLCG1 activates D-myo-Inositol 1,4,5-trisphosphate and Diacylglycerol.
- Diacylglycerol activates RASGRP1.
- RASGRP1 activates HRAS/KRAS/NRAS.
- MAPK1/MAPK3 activates FOS/JUN by phosphorylation.
- AKT3/AKT2/AKT1 activates JUN.
- JUN activates FOS/JUN.
- PRKCQ activates NFKB1/RELA.
- CD4/109276152 [CD4] binds LCK.
- LCK activates 109273394 [ZAP70] by phosphorylation.
- CD247 indirectly activates PIK3CB group.
- CD247 activates MAP3K3.
- MAP3K3 activates MAP2K3 and MAP2K6 by phosphorylation.
- MAP2K6 activates MAPK11 group (MAPK11, MAPK12, MAPK14, MAPK13) by phosphorylation.
- MAP2K3 activates MAPK11 group by phosphorylation.
- Calcium cation activates PPP3CA group (PPP3CA, PPP3CC, PPP3R1, PPP3R2) and RASGRP1.
- PPP3CA group activates NFATC2/NFATC1/NFATC3 by dephosphorylation.
- CD28 activates PIK3CB group and PRKCQ.

[Genes]
- PIK3CB (109259912): phosphatidylinositol 4,5-bisphosphate 3-kinase catalytic subunit beta isoform [K00922; EC 2.7.1.153]
- PIK3CD (109274075): phosphatidylinositol 4,5-bisphosphate 3-kinase catalytic subunit delta isoform isoform X1 [K00922; EC 2.7.1.153]
- PIK3CA (109275159): phosphatidylinositol 4,5-bisphosphate 3-kinase catalytic subunit alpha isoform [K00922; EC 2.7.1.153]
- PTEN (109255395): phosphatidylinositol 3,4,5-trisphosphate 3-phosphatase and dual-specificity protein phosphatase PTEN isoform X1 [K01110; EC 3.1.3.16, 3.1.3.48, 3.1.3.67]
- PLCG1 (109272437): 1-phosphatidylinositol 4,5-bisphosphate phosphodiesterase gamma-1 isoform X1 [K01116; EC 3.1.4.11]
- NFKB1 (109247385): nuclear factor NF-kappa-B p105 subunit isoform X1 [K02580]
- NFKBIB (109256623): NF-kappa-B inhibitor beta isoform X1 [K02581]
- 109269589: NF-kappa-B inhibitor beta [K02581]
- PIK3R2 (109247606): phosphatidylinositol 3-kinase regulatory subunit beta [K02649]
- PIK3R3 (109266953): phosphatidylinositol 3-kinase regulatory subunit gamma [K02649]
- PIK3R1 (109275060): phosphatidylinositol 3-kinase regulatory subunit alpha isoform X1 [K02649]
- HRAS (109259759): GTPase HRas [K02833]
- CSNK2A2 (109270846): casein kinase II subunit alpha' isoform X1 [K03097; EC 2.7.11.1]
- CSNK2A1 (109272621): casein kinase II subunit alpha [K03097; EC 2.7.11.1]
- CSNK2B (109260518): casein kinase II subunit beta [K03115]
- TRAF6 (109279193): TNF receptor-associated factor 6 [K03175; EC 2.3.2.27]
- PPP3CA (109247332): serine/threonine-protein phosphatase 2B catalytic subunit alpha isoform isoform X1 [K04348; EC 3.1.3.16]
- PPP3CC (109277349): serine/threonine-protein phosphatase 2B catalytic subunit gamma isoform isoform X1 [K04348; EC 3.1.3.16]
- RASGRP1 (109263183): RAS guanyl-releasing protein 1 isoform X1 [K04350]
- EGF (109248153): pro-epidermal growth factor isoform X1 [K04357]
- EGFR (109267979): epidermal growth factor receptor isoform X1 [K04361; EC 2.7.10.1]
- RAF1 (109257492): RAF proto-oncogene serine/threonine-protein kinase isoform X1 [K04366; EC 2.7.11.1]
- MAP2K1 (109262816): dual specificity mitogen-activated protein kinase kinase 1 isoform X1 [K04368; EC 2.7.12.2]
- MAP2K2 (109255967): dual specificity mitogen-activated protein kinase kinase 2 isoform X1 [K04369; EC 2.7.12.2]
- MAPK1 (109259699): mitogen-activated protein kinase 1 [K04371; EC 2.7.11.24]
- MAPK3 (109261343): mitogen-activated protein kinase 3 [K04371; EC 2.7.11.24]
- FOS (109253856): proto-oncogene c-Fos [K04379]
- MAP3K3 (109277107): mitogen-activated protein kinase kinase kinase 3 isoform X1 [K04421; EC 2.7.11.25]
- MAP2K3 (109245742): dual specificity mitogen-activated protein kinase kinase 3 [K04432; EC 2.7.12.2]
- MAP2K6 (109277026): dual specificity mitogen-activated protein kinase kinase 6 isoform X1 [K04433; EC 2.7.12.2]
- MAPK11 (109265257): LOW QUALITY PROTEIN: mitogen-activated protein kinase 11 [K04441; EC 2.7.11.24]
- MAPK12 (109265767): mitogen-activated protein kinase 12 isoform X1 [K04441; EC 2.7.11.24]
- MAPK14 (109271512): mitogen-activated protein kinase 14 isoform X1 [K04441; EC 2.7.11.24]
- MAPK13 (109271515): mitogen-activated protein kinase 13 isoform X1 [K04441; EC 2.7.11.24]
- NFATC1 (109251747): nuclear factor of activated T-cells, cytoplasmic 1 isoform X1 [K04446]
- JAK2 (109275494): tyrosine-protein kinase JAK2 isoform X1 [K04447; EC 2.7.10.2]
- JUN (109266785): transcription factor AP-1 [K04448]
- AKT3 (109251379): RAC-gamma serine/threonine-protein kinase isoform X1 [K04456; EC 2.7.11.1]
- AKT2 (109256570): RAC-beta serine/threonine-protein kinase [K04456; EC 2.7.11.1]
- AKT1 (109257810): RAC-alpha serine/threonine-protein kinase isoform X1 [K04456; EC 2.7.11.1]
- CHUK (109272766): inhibitor of nuclear factor kappa-B kinase subunit alpha isoform X1 [K04467; EC 2.7.11.10]
- IFNG (109270472): interferon gamma [K04687]
- RPS6KB2 (109246850): ribosomal protein S6 kinase beta-2 isoform X1 [K04688; EC 2.7.11.1]
- RPS6KB1 (109256121): ribosomal protein S6 kinase beta-1 isoform X1 [K04688; EC 2.7.11.1]
- STAT3 (109258518): signal transducer and activator of transcription 3 isoform X1 [K04692]
- MYD88 (109248749): myeloid differentiation primary response protein MyD88 isoform X1 [K04729]
- NFKBIA (109253320): NF-kappa-B inhibitor alpha [K04734]
- RELA (109246747): transcription factor p65 isoform X1 [K04735]
- ALK (109266408): ALK tyrosine kinase receptor [K05119; EC 2.7.10.1]
- IFNGR1 (109249871): interferon gamma receptor 1 [K05132]
- IFNGR2 (109249716): interferon gamma receptor 2 [K05133]
- TIRAP (109250350): toll/interleukin-1 receptor domain-containing adapter protein isoform X1 [K05403]
- PTPN6 (109276095): tyrosine-protein phosphatase non-receptor type 6 [K05697; EC 3.1.3.48]
- TICAM1 (109255994): TIR domain-containing adapter molecule 1 [K05842]
- LCK (109255318): tyrosine-protein kinase Lck isoform X1 [K05856; EC 2.7.10.2]
- NFKBIE (109271393): NF-kappa-B inhibitor epsilon [K05872]
- PPP3R1 (109262013): calcineurin subunit B type 1 isoform X1 [K06268]
- PPP3R2 (109270050): calcineurin subunit B type 2 [K06268]
- CD3D (109278564): T-cell surface glycoprotein CD3 delta chain isoform X1 [K06450]
- CD3E (109278561): T-cell surface glycoprotein CD3 epsilon chain [K06451]
- CD3G (109278562): T-cell surface glycoprotein CD3 gamma chain [K06452]
- CD247 (109250268): T-cell surface glycoprotein CD3 zeta chain [K06453]
- CD4 (109276110): T-cell surface glycoprotein CD4 [K06454]
- 109276152: T-cell surface glycoprotein CD4 [K06454]
- CD28 (109265193): T-cell-specific surface glycoprotein CD28 [K06470]
- PDCD1 (109264770): programmed cell death protein 1 [K06744]
- CD274 (109275496): programmed cell death 1 ligand 1 [K06745]
- MTOR (109274103): serine/threonine-protein kinase mTOR [K07203; EC 2.7.11.1]
- IKBKB (109262264): inhibitor of nuclear factor kappa-B kinase subunit beta isoform X1 [K07209; EC 2.7.11.10]
- IKBKG (109261148): NF-kappa-B essential modulator [K07210]
- 109261721: NF-kappa-B essential modulator-like [K07210]
- 109273906: tyrosine-protein phosphatase non-receptor type 11 [K07293; EC 3.1.3.48]
- PTPN11 (109277629): tyrosine-protein phosphatase non-receptor type 11 [K07293; EC 3.1.3.48]
- 109273394: tyrosine-protein kinase ZAP-70 isoform X1 [K07360; EC 2.7.10.2]
- LAT (109256509): linker for activation of T-cells family member 1 isoform X1 [K07362]
- KRAS (109268745): GTPase KRas isoform X1 [K07827]
- NRAS (109272105): GTPase NRas [K07828]
- HIF1A (109268360): hypoxia-inducible factor 1-alpha [K08268]
- BATF2 (109246696): ATF-like basic leucine zipper transcriptional factor [K09034]
- BATF (109253860): ATF-like basic leucine zipper transcriptional factor [K09034]
- BATF3 (109254683): ATF-like basic leucine zipper transcriptional factor [K09034]
- TLR2 (109262509): toll-like receptor 2 [K10159]
- TLR4 (109269905): toll-like receptor 4 isoform X1 [K10160]
- TLR9 (109247896): toll-like receptor 9 [K10161]
- JAK1 (109266731): tyrosine-protein kinase JAK1 [K11217; EC 2.7.10.2]
- STAT1 (109274693): signal transducer and activator of transcription 1-alpha/beta [K11220]
- EML4 (109265262): echinoderm microtubule-associated protein-like 4 [K15420]
- NFATC2 (109272263): nuclear factor of activated T-cells, cytoplasmic 2 isoform X1 [K17332]
- NFATC3 (109270732): nuclear factor of activated T-cells, cytoplasmic 3 isoform X1 [K17333]
- PRKCQ (109273758): protein kinase C theta type isoform X1 [K18052; EC 2.7.11.13]

This pathway is PD-L1 expression and PD-1 checkpoint pathway in cancer - Panthera pardus (leopard).
KEGG pathway ppad05235
Class: Human Diseases > Cancer: overview

Programmed cell death 1 (PD1) and its ligand (PDL1) are key regulatory physiological immune checkpoints that maintain self-tolerance in the organism by regulating the degree of activation of T and B  cells amongst other immune cell types. In solid tumors, the PD-1/PD-L1 inhibitory pathway can be (mis-)used to silence the immune system by increasing the expression of PD-L1 on the tumor cell surface. Up-regulation of PD-L1 is caused by activation of pro-survival pathways MAPK and PI3K/Akt as well as transcriptional factors HIF-1, STAT3 and NF-kappa B. The MAPK and PI3K signalling pathways are activated by gene mutations and growth factors. PD-L1 on tumor cells may then engage the PD-1 receptors resulting in suppression of T-cell mediated immune response. Therapeutic antibodies blocking the PD-1/PD-L1 pathway by targeting PD-L1 or PD-1 are highly effective in rescuing T cell anti-tumor effector functions.
